Organism: Miscanthus sinensis
Source: MapMan bin assignment (PLAZA 5.0)

SP family (111):
Misin01G172000, Misin01G262100, Misin01G294900, Misin01G306100, Misin01G343700, Misin01G434200, Misin01G456200, Misin01G456300, Misin02G015400, Misin02G258200, Misin02G271400, Misin02G335400, Misin02G335500, Misin02G444200, Misin02G444300, Misin03G032700, Misin03G094500, Misin03G104300, Misin03G141000, Misin03G166900, Misin03G309800, Misin03G309900, Misin03G310000, Misin03G310200, Misin03G310300,
Misin03G326900, Misin04G008100, Misin04G028300, Misin04G083300, Misin04G105100, Misin04G116600, Misin04G158500, Misin04G190300, Misin04G321900, Misin04G334600, Misin04G334700, Misin04G334800, Misin05G077600, Misin05G089700, Misin05G089900, Misin05G172600, Misin06G086700, Misin06G095000, Misin06G095500, Misin07G098400, Misin07G116900, Misin07G129400, Misin07G378800, Misin08G044600, Misin08G073400,
Misin08G118700, Misin08G313100, Misin09G185600, Misin09G203600, Misin10G149000, Misin10G149100, Misin10G158300, Misin10G164800, Misin11G139300, Misin11G148100, Misin12G004500, Misin12G058100, Misin12G101500, Misin12G101700, Misin12G102200, Misin12G102300, Misin12G102400, Misin12G102600, Misin12G131100, Misin12G145900, Misin12G162800, Misin12G276400, Misin12G276500, Misin13G043500, Misin13G057200,
Misin14G066600, Misin14G066700, Misin14G101200, Misin14G101500, Misin15G119400, Misin15G119800, Misin16G238600, Misin16G238700, Misin16G246500, Misin17G156100, Misin17G244600, Misin17G244800, Misin17G245300, Misin17G245400, Misin17G254300, Misin18G031000, Misin18G278600, Misin19G017600, Misin19G029300, Misin19G273700, Misin19G279900, MisinT016100, MisinT018100, MisinT069300, MisinT088900,
MisinT089000, MisinT147400, MisinT147700, MisinT147900, MisinT250800, MisinT250900, MisinT265100, MisinT275800, MisinT316700, MisinT362900, MisinT414400

Nitrate transporter (8):
Misin07G010500, Misin08G007200, Misin06G246800, Misin05G242700, Misin07G010200, Misin05G168300, Misin08G007300, Misin07G010400

N-acetylglucosamine transporter (2):
Misin12G004200, Misin11G004200

Organic anion transporter (2):
Misin11G151100, Misin12G155200

Iron-regulated metal cation transporter (6):
Misin19G160200, Misin16G043500, Misin14G126800, Misin17G035200, Misin15G135000, Misin18G166000

ATP:ADP antiporter (4):
Misin05G234300, Misin05G234900, Misin07G086900, Misin08G087500

Molybdate anion transporter (7):
Misin13G009200, Misin13G009000, Misin07G192700, Misin02G165700, Misin02G491000, Misin01G510300, Misin01G175400

Anion transporter (40):
Misin04G011100, Misin02G030900, Misin01G046800, Misin15G109700, Misin11G050000, MisinT204400, Misin17G173400, Misin15G196100, Misin13G165300, Misin06G307600, Misin07G263200, Misin19G064200, Misin12G058800, Misin11G133000, MisinT259300, MisinT023900, Misin04G261600, Misin03G052900, MisinT494300, Misin12G140000, Misin05G315300, Misin05G411400, Misin11G271800, Misin14G019500, Misin11G050600,
Misin11G049900, Misin03G234500, Misin11G050700, MisinT494400, Misin18G076900, MisinT131100, Misin15G034000, Misin14G148500, Misin12G058700, Misin01G125500, Misin14G151700, Misin18G038200, Misin04G061900, Misin16G172600, Misin14G089000

Transporter (15):
Misin01G335100 Misin02G317000 Misin02G437000 Misin03G086600 Misin03G154000 Misin03G154200 Misin03G154300 Misin04G172400 Misin04G172600 Misin04G172700 Misin04G172800 Misin04G172900 Misin07G319300 Misin13G097000 Misin13G102000

DHA-1 family (45):
Misin01G293300, Misin02G282000, Misin05G123800, Misin05G130400, Misin05G131800, Misin06G106600, Misin06G113000, Misin06G113300, Misin06G115400, Misin07G436200, Misin07G442500, Misin08G233900, Misin08G239700, Misin09G011600, Misin09G011700, Misin09G011800, Misin09G012500, Misin09G025200, Misin09G096100, Misin09G179000, Misin10G021600, Misin10G032300, Misin10G032400, Misin10G032600, Misin10G079200,
Misin11G191900, Misin12G193100, Misin14G021100, Misin14G037300, Misin14G037400, Misin14G037600, Misin14G037700, Misin14G049700, Misin15G006500, Misin15G006600, Misin15G006700, Misin15G040100, Misin15G048400, Misin15G048500, Misin15G048600, Misin15G048700, Misin15G099100, Misin18G012900, Misin19G019000, MisinT483100

OCT family (18):
Misin01G330100, Misin03G251600, Misin02G136500, Misin03G319000, Misin02G207900, Misin04G328300, Misin04G278000, Misin01G138500, Misin01G212300, Misin04G328200, Misin02G228700, Misin03G326200, Misin11G225700, Misin01G329900, Misin03G319100, Misin01G138600, Misin02G323200, Misin02G323400

Sugar transporter (11):
Misin07G377000, Misin07G553700, Misin15G199700, Misin01G467000, MisinT031400, Misin02G223700, Misin07G377300, Misin01G247800, MisinT515900, Misin02G460300, Misin11G041700

Small transporter (17):
Misin01G051700, Misin02G035600, Misin03G040600, Misin03G103100, Misin03G174300, Misin04G048300, Misin04G114900, Misin04G185300, Misin05G062600, Misin06G037500, Misin11G130500, Misin12G137700, Misin13G086900, Misin16G128300, Misin17G128000, Misin18G069800, Misin19G066000

Phosphate transporter (27):
Misin01G491800, Misin19G137100, Misin11G024200, Misin12G031100, Misin12G030700, MisinT376500, Misin05G229400, Misin04G112200, Misin12G031000, Misin12G030600, Misin11G024100, Misin07G275400, Misin17G124000, Misin02G473100, Misin01G214500, Misin02G473200, Misin02G203700, Misin01G214600, Misin01G480000, Misin02G327300, Misin12G031300, Misin11G023900, Misin02G203800, Misin16G001200, Misin03G100300,
Misin06G248200, Misin11G024000

Phosphate transporter (13):
Misin04G274800, Misin06G333300, Misin06G161600, MisinT474200, Misin16G153600, Misin01G157400, Misin05G335600, MisinT498900, Misin02G146600, Misin06G113400, Misin17G161100, Misin16G192700, Misin05G176100

Organic phosphate/glycerol-3-phosphate permease (11):
Misin07G167800, Misin07G429600, Misin07G432400, Misin07G488100, Misin08G226800, Misin08G228100, Misin12G179600, Misin12G181000, Misin13G028500, Misin18G074700, Misin19G072100

Anion transporter (164):
Misin01G024700, Misin01G077200, Misin01G101300, Misin01G101400, Misin01G122900, Misin01G207000, Misin01G207100, Misin01G258200, Misin01G258300, Misin01G258600, Misin01G264800, Misin01G264900, Misin01G422900, Misin01G423200, Misin01G423300, Misin01G423400, Misin01G423500, Misin01G488900, Misin02G015900, Misin02G033100, Misin02G078700, Misin02G088600, Misin02G088800, Misin02G191300, Misin02G191400,
Misin02G250700, Misin02G250900, Misin02G252400, Misin02G252500, Misin02G252600, Misin02G254900, Misin02G255000, Misin02G275200, Misin02G355600, Misin02G403400, Misin02G403500, Misin02G403700, Misin02G403800, Misin02G482300, Misin03G036700, Misin03G060200, Misin03G063400, Misin03G298300, Misin04G003300, Misin04G004800, Misin04G070500, Misin04G321700, Misin04G356100, Misin05G085000, Misin05G093300,
Misin05G167300, Misin05G267000, Misin05G275800, Misin05G275900, Misin05G354500, Misin05G367600, Misin05G367700, Misin05G368000, Misin05G368100, Misin05G368200, Misin05G368300, Misin05G368400, Misin05G368500, Misin05G368600, Misin05G368900, Misin05G369000, Misin06G082800, Misin06G159200, Misin06G270100, Misin06G270200, Misin06G339600, Misin06G339700, Misin06G339800, Misin06G339900, Misin06G340000,
Misin06G340100, Misin06G340400, Misin06G340500, Misin06G361100, Misin06G364400, Misin06G392700, Misin06G401300, Misin06G401400, Misin07G141700, Misin07G170900, Misin07G228100, Misin07G279300, Misin07G383600, Misin07G455000, Misin07G485300, Misin08G179100, Misin08G245400, Misin08G250400, Misin08G251000, Misin08G263000, Misin08G277200, Misin09G090000, Misin09G108900, Misin09G115300, Misin10G035700,
Misin10G071900, Misin10G097600, Misin10G099800, Misin10G099900, Misin10G100300, Misin10G100600, Misin11G090100, Misin11G124400, Misin11G124900, Misin11G125000, Misin11G149800, Misin11G152600, Misin11G155300, Misin11G177300, Misin11G267900, Misin12G089300, Misin12G130700, Misin12G130800, Misin12G156400, Misin12G221200, Misin13G027300, Misin13G062300, Misin13G140500, Misin14G053700, Misin14G067000,
Misin14G067200, Misin14G067400, Misin14G067500, Misin14G151900, Misin15G086500, Misin15G183300, Misin15G199900, Misin16G104300, Misin16G139300, Misin16G139400, Misin16G139500, Misin16G139600, Misin16G139800, Misin16G160900, Misin16G161000, Misin16G161600, Misin17G110500, Misin17G110700, Misin17G110800, Misin17G112600, Misin17G140000, Misin17G140200, Misin17G152100, Misin18G108500, Misin18G116600,
Misin18G169800, Misin19G105300, Misin19G116700, Misin19G116800, Misin19G136800, Misin19G166800, MisinT111100, MisinT159900, MisinT160000, MisinT234600, MisinT339300, MisinT389700, MisinT479000, MisinT557000

MapMan bin: Solute transport > carrier-mediated transport > MFS superfamily
Identifier: 24.2.2
Parent bin: Solute transport > carrier-mediated transport
Child terms with annotated genes: Solute transport > carrier-mediated transport > MFS superfamily > SP family (111); Solute transport > carrier-mediated transport > MFS superfamily > nitrate transporter (NRT2) (8); Solute transport > carrier-mediated transport > MFS superfamily > N-acetylglucosamine transporter (NGT) (2); Solute transport > carrier-mediated transport > MFS superfamily > organic anion transporter (OATP) (2); Solute transport > carrier-mediated transport > MFS superfamily > iron-regulated metal cation transporter (FPN) (6); Solute transport > carrier-mediated transport > MFS superfamily > ATP:ADP antiporter (NTT) (4); Solute transport > carrier-mediated transport > MFS superfamily > molybdate anion transporter (MOT2) (7); Solute transport > carrier-mediated transport > MFS superfamily > anion transporter (Fabaceae-N70) (40); Solute transport > carrier-mediated transport > MFS superfamily > solute transporter (UNE2) (15); Solute transport > carrier-mediated transport > MFS superfamily > DHA-1 family (45); Solute transport > carrier-mediated transport > MFS superfamily > OCT family (18); Solute transport > carrier-mediated transport > MFS superfamily > sugar transporter (SUT/SUC) (11); Solute transport > carrier-mediated transport > MFS superfamily > small solute transporter (BT1) (17); Solute transport > carrier-mediated transport > MFS superfamily > phosphate transporter (PHT1) (27); Solute transport > carrier-mediated transport > MFS superfamily > phosphate transporter (PHT4) (13); Solute transport > carrier-mediated transport > MFS superfamily > organic phosphate/glycerol-3-phosphate permease (G3P) (11); Solute transport > carrier-mediated transport > MFS superfamily > anion transporter (NRT1/PTR) (164)
